Methionine biosynthesis in Ferruginibacter albus KIS38-8

Genome GCF_020042285.1 (Bacteroidota); 7 of 10 orthologous groups present.

- ThrA, Homoserine dehydrogenase (COG0460; EC 1.1.1.3): K9M53_RS04870 (WP_224018506.1, 814 aa)
- MetC, Cystathionine gamma-synthase (COG0626; EC 2.5.1.48): K9M53_RS04765 (WP_224018485.1, 391 aa), K9M53_RS15885 (WP_224016746.1, 379 aa)
- MET2, Homoserine O-acetyltransferase (COG2021; EC 2.3.1.31): K9M53_RS04755 (WP_224018483.1, 347 aa)
- MetE, Methionine synthase II (cobalamin-independent) (COG0620; EC 2.1.1.14): K9M53_RS00375 (WP_224016920.1, 774 aa)
- MetH1, Methionine synthase I (cobalamin-dependent), methyltransferase domain (COG0646; EC 2.1.1.13): K9M53_RS00915 (WP_224017104.1, 339 aa)
- MetH2, Methionine synthase I, cobalamin-binding domain (COG1410; EC 2.1.1.13): K9M53_RS00910 (WP_224017103.1, 898 aa)
- MetK, S-adenosylmethionine synthetase (COG0192; EC 2.5.1.6): K9M53_RS10715 (WP_224014682.1, 417 aa)
Not found in this genome: MetA (COG1897), MET17 (COG2873), MetK2 (COG1812)
